Hydrogen sulfide biosynthesis in Dentipellis fragilis

Class: Sulfur metabolism. Proteins placed by automatic annotation (unreviewed entries).

Sub-pathway: sulfite from sulfate
Step 1 of 3: sulfate adenylyltransferase (EC 2.7.7.4); adenylyl-sulfate kinase (EC 2.7.1.25). Genes: MET3 (EVG20_g2386, A0A4Y9Z9D1)
  sulfate + ATP + H(+) = adenosine 5'-phosphosulfate + diphosphate [RHEA:18133]
  adenosine 5'-phosphosulfate + ATP = 3'-phosphoadenylyl sulfate + ADP + H(+) [RHEA:24152]
Step 2 of 3: adenylyl-sulfate kinase (EC 2.7.1.25). Genes: EVG20_g7508 (A0A4Y9YE89)
  adenosine 5'-phosphosulfate + ATP = 3'-phosphoadenylyl sulfate + ADP + H(+) [RHEA:24152]
